Organism: Histidinibacterium lentulum. Proteins placed by automatic annotation (unreviewed entries).

Sub-pathway: D-ribose 5-phosphate from D-ribulose 5-phosphate (non-oxidative stage)
Step 1 of 1: ribose-5-phosphate isomerase (EC 5.3.1.6). Genes: rpiA (EAT49_12565, A0A3N2QY30)
  aldehydo-D-ribose 5-phosphate = D-ribulose 5-phosphate [RHEA:14657]

Sub-pathway: D-glyceraldehyde 3-phosphate and beta-D-fructose 6-phosphate from D-ribose 5-phosphate and D-xylulose 5-phosphate (non-oxidative stage)
Step 2 of 3: transaldolase (EC 2.2.1.2). Genes: fsa (EAT49_11225, A0A3N2R0U0)
  D-sedoheptulose 7-phosphate + D-glyceraldehyde 3-phosphate = D-erythrose 4-phosphate + beta-D-fructose 6-phosphate [RHEA:17053]

Sub-pathway: D-ribulose 5-phosphate from D-glucose 6-phosphate (oxidative stage)
Step 1 of 3: glucose-6-phosphate dehydrogenase (NADP(+)) (EC 1.1.1.49); glucose-6-phosphate dehydrogenase [NAD(P)(+)] (EC 1.1.1.363). Genes: zwf (EAT49_01385, A0A3N2R9C3)
  D-glucose 6-phosphate + NADP(+) = 6-phospho-D-glucono-1,5-lactone + NADPH + H(+) [RHEA:15841]
Step 2 of 3: 6-phosphogluconolactonase (EC 3.1.1.31). Genes: pgl (EAT49_01380, A0A3N2R9C5)
  6-phospho-D-glucono-1,5-lactone + H2O = 6-phospho-D-gluconate + H(+) [RHEA:12556]

Pathway: pentose phosphate pathway (carbohydrate degradation) in Histidinibacterium lentulum.
